Toluene degradation - Achromobacter spanius
KEGG pathway asw00623
Organism: Achromobacter spanius (Prokaryotes > Bacteria > Betaproteobacteria > Achromobacter)
Derived from the reference map by orthology, which does not show that the pathway is active here.
Class: Metabolism > Xenobiotics biodegradation and metabolism

## Reactions
Benzaldehyde => Benzoate. Benzaldehyde + NAD+ + H2O <=> Benzoate + NADH + H+ (R01419, EC 1.2.1.28). Catalysed by benzaldehyde dehydrogenase (NAD): CVS48_25860.
3-Hydroxybenzaldehyde => 3-Hydroxybenzoate. 3-Hydroxybenzaldehyde + NAD+ + H2O <=> 3-Hydroxybenzoate + NADH + H+ (R07667, EC 1.2.1.28). Catalysed by benzaldehyde dehydrogenase (NAD): CVS48_25860.
4-Hydroxybenzaldehyde => 4-Hydroxybenzoate. 4-Hydroxybenzaldehyde + NAD+ + H2O <=> 4-Hydroxybenzoate + NADH + H+ (R01293, EC 1.2.1.28). Catalysed by benzaldehyde dehydrogenase (NAD): CVS48_25860.
3-Methyl-cis,cis-hexadienedioate => 4-Methylmuconolactone. 4-Methylmuconolactone <=> 3-Methyl-cis,cis-hexadienedioate (R05300, EC 5.5.1.1). Catalysed by muconate cycloisomerase: CVS48_17775.
3-Methyl-cis,cis-hexadienedioate <=> 3-Methylmuconolactone (R09229, EC 5.5.1.1). Catalysed by muconate cycloisomerase: CVS48_17775.
3-Chloro-2-methyldienelactone => 3-Chloro-2-methylmaleylacetate. 3-Chloro-2-methyldienelactone + H2O <=> 3-Chloro-2-methylmaleylacetate (R09220, EC 3.1.1.45). Catalysed by carboxymethylenebutenolidase: CVS48_12880, CVS48_27110.
2-Chloro-5-methyl-cis-dienelactone => 2-Chloro-5-methylmaleylacetate. 2-Chloro-5-methyl-cis-dienelactone + H2O <=> 2-Chloro-5-methylmaleylacetate (R09222, EC 3.1.1.45). Catalysed by carboxymethylenebutenolidase: CVS48_12880, CVS48_27110.
